MapMan bin: Multi-process regulation > circadian clock system > evening element regulation > Evening Complex (EC) > component LUX
Species: Eucalyptus grandis
Database: MapMan bin assignment (PLAZA 5.0)
Identifier: 27.1.6.3.1
Parent bin: Multi-process regulation > circadian clock system > evening element regulation > Evening Complex (EC)

Genes assigned to this bin (2):
- LOC104432696 (transcription factor BOA)
- LOC104443834 (transcription factor MYBC1)
